# Phenylalanine, tyrosine and tryptophan biosynthesis - Streptomyces platensis
KEGG pathway spla00400
Organism: Streptomyces platensis (Prokaryotes > Bacteria > Actinomycetota > Streptomyces)
Projected from a reference pathway through KEGG orthologs, so not all of it need apply to this organism.
Only part of this genome's gene assignments is listed here.
Class: Metabolism > Amino acid metabolism

Shikimate pathway, phosphoenolpyruvate + erythrose-4P => chorismate (module M00022, partly present)
1. Phosphoenolpyruvate + D-Erythrose 4-phosphate => 2-Dehydro-3-deoxy-D-arabino-heptonate 7-phosphate. Phosphoenolpyruvate + D-Erythrose 4-phosphate + H2O <=> 2-Dehydro-3-deoxy-D-arabino-heptonate 7-phosphate + Orthophosphate (R01826, EC 2.5.1.54). Catalysed by 3-deoxy-7-phosphoheptulonate synthase: CP981_10500.
2. 2-Dehydro-3-deoxy-D-arabino-heptonate 7-phosphate => 3-Dehydroquinate. 2-Dehydro-3-deoxy-D-arabino-heptonate 7-phosphate <=> 3-Dehydroquinate + Orthophosphate (R03083, EC 4.2.3.4). Catalysed by 3-dehydroquinate synthase: CP981_07115.
3. 3-Dehydroquinate <=> 3-Dehydroshikimate. 3-Dehydroquinate <=> 3-Dehydroshikimate + H2O (R03084, EC 4.2.1.10). Catalysed by 3-dehydroquinate dehydratase II: aroQ (CP981_07110).
4. 3-Dehydroshikimate <=> Shikimate. Reaction R02413.
5. Shikimate => Shikimate 3-phosphate. ATP + Shikimate <=> ADP + Shikimate 3-phosphate (R02412, EC 2.7.1.71). Catalysed by shikimate kinase: CP981_07120.
6. Shikimate 3-phosphate <=> 5-O-(1-Carboxyvinyl)-3-phosphoshikimate. Phosphoenolpyruvate + Shikimate 3-phosphate <=> Orthophosphate + 5-O-(1-Carboxyvinyl)-3-phosphoshikimate (R03460, EC 2.5.1.19). Catalysed by 3-phosphoshikimate 1-carboxyvinyltransferase: aroA (CP981_25915).
7. 5-O-(1-Carboxyvinyl)-3-phosphoshikimate => Chorismate. 5-O-(1-Carboxyvinyl)-3-phosphoshikimate <=> Chorismate + Orthophosphate (R01714, EC 4.2.3.5). Catalysed by chorismate synthase: aroC (CP981_07125).

Tryptophan biosynthesis, chorismate => tryptophan (module M00023, partly present)
1. Chorismate => Anthranilate. Chorismate + Ammonia <=> Anthranilate + Pyruvate + H2O (R00985, EC 4.1.3.27). Catalysed by anthranilate synthase component I: CP981_10100. Alternatively: Chorismate + L-Glutamine <=> Anthranilate + Pyruvate + L-Glutamate (R00986, EC 4.1.3.27). Catalysed by anthranilate synthase component I: CP981_10100.
2. Anthranilate <=> N-(5-Phospho-D-ribosyl)anthranilate. N-(5-Phospho-D-ribosyl)anthranilate + Diphosphate <=> Anthranilate + 5-Phospho-alpha-D-ribose 1-diphosphate (R01073, EC 2.4.2.18). Catalysed by anthranilate phosphoribosyltransferase: trpD (CP981_10630).
3. N-(5-Phospho-D-ribosyl)anthranilate <=> 1-(2-Carboxyphenylamino)-1-deoxy-D-ribulose 5-phosphate (R03509, EC 5.3.1.24). Catalysed by phosphoribosyl isomerase A: priA (CP981_10160).
4. 1-(2-Carboxyphenylamino)-1-deoxy-D-ribulose 5-phosphate <=> Indoleglycerol phosphate. 1-(2-Carboxyphenylamino)-1-deoxy-D-ribulose 5-phosphate <=> Indoleglycerol phosphate + CO2 + H2O (R03508, EC 4.1.1.48). Catalysed by indole-3-glycerol phosphate synthase: trpC (CP981_10080).
5. Indoleglycerol phosphate <=> L-Tryptophan. L-Serine + Indoleglycerol phosphate <=> L-Tryptophan + D-Glyceraldehyde 3-phosphate + H2O (R02722, EC 4.2.1.20). Catalysed by tryptophan synthase alpha chain: CP981_10065; tryptophan synthase beta chain: trpB (CP981_10070).

Phenylalanine biosynthesis, chorismate => phenylpyruvate => phenylalanine (module M00024, partly present)
1. Chorismate <=> Prephenate (R01715, EC 5.4.99.5). Catalysed by chorismate mutase: CP981_31960; chorismate mutase: CP981_05205, CP981_23685; chorismate mutase: aroH (CP981_08740).
2. Prephenate => Phenylpyruvate. Prephenate <=> Phenylpyruvate + H2O + CO2 (R01373, EC 4.2.1.51, 4.2.1.91). Catalysed by cyclohexadienyl dehydratase: CP981_30845; prephenate dehydratase: pheA (CP981_20120).
3. Phenylpyruvate <=> L-Phenylalanine. L-Phenylalanine + 2-Oxoglutarate <=> Phenylpyruvate + L-Glutamate (R00694, EC 2.6.1.1, 2.6.1.9). Catalysed by aspartate aminotransferase: CP981_17455; histidinol-phosphate aminotransferase: CP981_09330, CP981_10175, hisC (CP981_19970).

Tyrosine biosynthesis, chorismate => HPP => tyrosine (module M00025, partly present)
1. Chorismate <=> Prephenate. Reaction R01715 (CP981_31960, CP981_05205, CP981_23685, aroH), as in step 1 of module M00024.
2. Prephenate <=> 3-(4-Hydroxyphenyl)pyruvate. Prephenate + NAD+ <=> 3-(4-Hydroxyphenyl)pyruvate + CO2 + NADH + H+ (R01728, EC 1.3.1.12). Catalysed by prephenate dehydrogenase: CP981_08735.
3. 3-(4-Hydroxyphenyl)pyruvate <=> L-Tyrosine. L-Tyrosine + 2-Oxoglutarate <=> 3-(4-Hydroxyphenyl)pyruvate + L-Glutamate (R00734, EC 2.6.1.1, 2.6.1.9). Catalysed by aspartate aminotransferase: CP981_17455; histidinol-phosphate aminotransferase: CP981_09330, CP981_10175, hisC.

Further reactions
- L-Arogenate => L-Phenylalanine. L-Arogenate <=> L-Phenylalanine + H2O + CO2 (R00691, EC 4.2.1.51, 4.2.1.91). Catalysed by cyclohexadienyl dehydratase: CP981_30845; prephenate dehydratase: pheA.
- Indoleglycerol phosphate <=> Indole. Indoleglycerol phosphate <=> Indole + D-Glyceraldehyde 3-phosphate (R02340, EC 4.2.1.20). Catalysed by tryptophan synthase alpha chain: CP981_10065; tryptophan synthase beta chain: trpB.
- Indole => L-Tryptophan. L-Serine + Indole <=> L-Tryptophan + H2O (R00674, EC 4.2.1.20). Catalysed by tryptophan synthase alpha chain: CP981_10065; tryptophan synthase beta chain: trpB.
- 3-Benzylmalic acid => 2-Oxo-4-phenylbutyric acid. 3-Benzylmalic acid + NAD+ <=> 2-Oxo-4-phenylbutyric acid + CO2 + NADH + H+ (R10502, EC 1.1.1.-). Catalysed by 3-benzylmalate dehydrogenase: CP981_02310.
- L-Phenylalanine => L-Tyrosine. Tetrahydrobiopterin + L-Phenylalanine + Oxygen <=> Dihydrobiopterin + L-Tyrosine + H2O (R01795, EC 1.14.16.1). Catalysed by phenylalanine-4-hydroxylase: CP981_02335, CP981_33970.
